Organism: Bos taurus

Inferred computationally, by protein orthology, from the curated human pathway; names of forms and residue numbers follow that pathway's proteins.

Steps, following the curated links (steps without a link are placed after those that make their inputs):

(1) Dissociation of phosphoribosyl pyrophosphate amidotransferase tetramer
Reaction: PPAT tetramer => 2 PPAT dimer
Compartment: cytosol
Activated by: PRPP
Where:
  PPAT tetramer = complex of 2 PPAT dimer
  PPAT dimer = complex of Fe2+, 2 PPAT, S
  S = polysulfur
  PRPP = 5-O-phosphonato-alpha-D-ribofuranosyl diphosphate(5-)
Evidence (PubMed): 4726295, 4348202
Followed by: step 2

(2) PRPP + H2O + L-Glutamine => 5-Phosphoribosylamine + L-Glutamate + PPi
Reaction: L-Gln + H2O + PRPP => PPi + PRA + L-Glu
Compartment: cytosol
Catalyst: PPAT dimer, amidophosphoribosyltransferase activity (EC 2.4.2.14)
Where:
  L-Gln = L-glutamine zwitterion
  PRA = 5-phospho-beta-D-ribosylaminium(1-)
  L-Glu = L-glutamate(1-)
Evidence (PubMed): 4726295, 4348202, 762062, 18388293, 8380692
Follows, from another pathway: PRPS1 dimer pyrophosphorylates R5P using dATP; PRPS dimers pyrophosphorylate R5P using ATP
Followed by: step 3
Leads on, in another pathway, to: PPA1 hydrolyzes pyrophosphate to orthophosphate

(3) 5-Phosphoribosylamine + Glycine + ATP => GAR + ADP + Pi
Reaction: PRA + L-glycine + ATP => Pi + ADP + GAR + H+
Compartment: cytosol
Catalyst: GART, phosphoribosylamine-glycine ligase activity (EC 6.3.4.13)
Where:
  L-glycine = glycine zwitterion
  GAR = N(1)-(5-phospho-beta-D-ribosyl)glycinamide(1-)
Evidence (PubMed): 11381136, 18388293, 2147474
Followed by: step 4

(4) GAR + 10-Formyl-THF => FGAR + THF
Reaction: GAR + 10-formyl-THF => THF + N-Formyl-GAR + H+
Compartment: cytosol
Catalyst: GART, phosphoribosylglycinamide formyltransferase activity (EC 2.1.2.2)
Where:
  10-formyl-THF = (6R)-10-formyltetrahydrofolate(2-)
  THF = (6S)-5,6,7,8-tetrahydrofolate(2-)
  N-Formyl-GAR = N(2)-formyl-N(1)-(5-phospho-beta-D-ribosyl)glycinamide(2-)
Evidence (PubMed): 11381136, 18388293, 12450384, 2147474
Followed by: step 5

(5) FGAR + L-Glutamine + ATP + H2O => FGAM + L-Glutamate + ADP + Pi
Reaction: L-Gln + H2O + ATP + N-Formyl-GAR => Pi + ADP + FGAM + L-Glu + H+
Compartment: cytosol
Catalyst: A0A3Q1M913, phosphoribosylformylglycinamidine synthase activity (EC 6.3.5.3)
Where:
  FGAM = 2-formamido-N(1)-(5-O-phosphonato-beta-D-ribosyl)acetamidine
Evidence (PubMed): 18388293, 8110788
Followed by: step 6

(6) FGAM + ATP => AIR + ADP + Pi
Reaction: FGAM + ATP => Pi + ADP + AIR + H+
Compartment: cytosol
Catalyst: GART, phosphoribosylformylglycinamidine cyclo-ligase activity (EC 6.3.3.1)
Where:
  AIR = 5-amino-1-(5-phosphonato-beta-D-ribosyl)imidazol-3-ium
Evidence (PubMed): 11381136, 18388293, 2147474
Followed by: step 7

(7) AIR + CO2 => CAIR
Reaction: AIR + CO2 => CAIR + H+
Compartment: cytosol
Catalyst: PAICS octamer, phosphoribosylaminoimidazole carboxylase activity (EC 4.1.1.21)
Where:
  CAIR = 5-amino-1-(5-phosphonato-D-ribosyl)imidazolium-4-carboxylate(2-)
  PAICS octamer = complex of 8 PAICS
Evidence (PubMed): 2183217, 17224163, 18388293
Followed by: step 8

(8) CAIR + Aspartate + ATP => SAICAR + ADP + Pi
Reaction: L-Asp + ATP + CAIR => Pi + ADP + SAICAR + 2 H+
Compartment: cytosol
Catalyst: PAICS octamer, phosphoribosylaminoimidazolesuccinocarboxamide synthase activity (EC 6.3.2.6)
Where:
  L-Asp = L-aspartate(1-)
Evidence (PubMed): 2183217, 17224163, 18388293
Followed by: step 9

(9) SAICAR => AICAR + Fumarate
Reaction: SAICAR => AICAR + FUMA
Compartment: cytosol
Catalyst: ADSL tetramer, (S)-2-(5-amino-1-(5-phospho-D-ribosyl)imidazole-4-carboxamido) succinate lyase (fumarate-forming) activity (EC 4.3.2.2)
Where:
  AICAR = 5-amino-1-(5-phospho-D-ribosyl)imidazole-4-carboxamide(2-)
  FUMA = fumarate(2-)
  ADSL tetramer = complex of 4 ADSL
Evidence (PubMed): 10958654, 18388293, 8366112
Followed by: step 10

(10) AICAR + 10-Formyl-THF => FAICAR + THF
Reaction: AICAR + 10-formyl-THF => THF + FAICAR
Compartment: cytosol
Catalyst: ATIC dimer, phosphoribosylaminoimidazolecarboxamide formyltransferase activity (EC 2.1.2.3)
Where:
  FAICAR = 5-formamido-1-(5-phospho-D-ribosyl)imidazole-4-carboxamide(2-)
  ATIC dimer = complex of 2 ATIC
Evidence (PubMed): 18388293, 11096114, 8567683
Followed by: step 11

(11) FAICAR => IMP + H2O
Reaction: FAICAR => H2O + IMP
Compartment: cytosol
Catalyst: ATIC dimer, IMP cyclohydrolase activity (EC 3.5.4.10)
Evidence (PubMed): 18388293, 11096114, 8567683
Followed by: step 16, step 14, step 12
Leads on, in another pathway, to: IMP + H2O => inosine + phosphate

(12) IMP + L-Aspartate + GTP => Adenylosuccinate + GDP + Pi [ADSS]
Reaction: GTP + IMP + L-Asp => Pi + GDP + 2 H+ + ADS
Compartment: cytosol
Catalyst: ADSS, ADSSL1 dimers, adenylosuccinate synthase activity (EC 6.3.4.4)
Inhibited by: GDP | ADS | GMP | F1,6PP
Where:
  ADS = N(6)-(1,2-dicarboxylatoethyl)-AMP(4-)
  ADSS, ADSSL1 dimers = any of adenylosuccinate synthetase like 1 holoenzyme dimer, adenylosuccinate synthetase holoenzyme dimer
  adenylosuccinate synthetase like 1 holoenzyme dimer = complex of 2 adenylosuccinate synthetase like 1 holoenzyme
  adenylosuccinate synthetase like 1 holoenzyme = complex of ADSSL1 (ADSS1), Mg2+
  adenylosuccinate synthetase holoenzyme dimer = complex of 2 adenylosuccinate synthetase holoenzyme
  adenylosuccinate synthetase holoenzyme = complex of ADSS (ADSS2), Mg2+
  GMP = guanosine 5'-monophosphate(2-)
  F1,6PP = beta-D-fructofuranose 1,6-bisphosphate(4-)
Evidence (PubMed): 15786719, 1592113
Followed by: step 13

(13) Adenylosuccinate => AMP + Fumarate
Reaction: ADS => AMP + FUMA
Compartment: cytosol
Catalyst: ADSL tetramer, (S)-2-(5-amino-1-(5-phospho-D-ribosyl)imidazole-4-carboxamido) succinate lyase (fumarate-forming) activity (EC 4.3.2.2)
Evidence (PubMed): 10958654, 8366112
Followed by: step 16
Leads on, in another pathway, to: AMP + ATP => 2 ADP; AMP + H2O => IMP + NH4+ (AMPD)

(14) IMP + NAD(+) + H2O => XMP + NADH + H(+)
Reaction: H2O + IMP + NAD => XMP + H+ + NADH
Compartment: cytosol
Catalyst: IMPDH tetramers, IMP dehydrogenase activity (EC 1.1.1.205)
Inhibited by: IMPDH tetramers:IMPDH inhibitors | XMP
Where:
  XMP = 5'-xanthylate(2-)
  IMPDH tetramers = any of IMPDH1 tetramer, IMPDH2 tetramer
  IMPDH1 tetramer = complex of 4 IMPDH1
  IMPDH2 tetramer = complex of 4 IMPDH2
  IMPDH tetramers:IMPDH inhibitors = complex of IMPDH inhibitors, IMPDH tetramers
  IMPDH inhibitors = any of ERL-080, thioguanine, RBV
  ERL-080 = mycophenolic acid [Guide to Pharmacology:6832]
  thioguanine = thioguanine [Guide to Pharmacology:6845]
  RBV = ribavirin [Guide to Pharmacology:6842]
Evidence (PubMed): 7903306
Followed by: step 15

(15) XMP + L-Glutamine + ATP + H2O => GMP + L-Glutamate + AMP + pyrophosphate
Reaction: L-Gln + H2O + ATP + XMP => PPi + L-Glu + AMP + GMP + 2 H+
Compartment: cytosol
Catalyst: GMPS, GMP synthase (glutamine-hydrolyzing) activity (EC 6.3.5.2)
Evidence (PubMed): 8089153, 7706277
Followed by: step 16
Leads on, in another pathway, to: GMP + ATP => GDP + ADP; IMP + H2O => inosine + phosphate; PPA1 hydrolyzes pyrophosphate to orthophosphate

(16) Formation of phosphoribosyl pyrophosphate amidotransferase tetramer
Reaction: 2 PPAT dimer => PPAT tetramer
Compartment: cytosol
Activated by: AMP | GMP | IMP
Evidence (PubMed): 4726295, 4348202

(17) IMPDH tetramers bind IMPDH inhibitors
Reaction: IMPDH inhibitors + IMPDH tetramers => IMPDH tetramers:IMPDH inhibitors
Compartment: cytosol
Evidence (PubMed): 21960835, 21320556, 1967654, 14529546, 18609073

Genes (11): A0A3Q1M913, ADSL, ADSS1, ADSS2, ATIC, GART, GMPS, IMPDH1, IMPDH2, PAICS, PPAT

Name of the pathway: Purine ribonucleoside monophosphate biosynthesis
Reactome R-BTA-73817; GO: purine ribonucleoside monophosphate biosynthetic process (GO:0009168)

Parent pathway: Nucleotide biosynthesis

Evidence (PubMed): 1574589